Galactose metabolism in Glycomyces albidus

Class: Carbohydrate metabolism. Proteins placed by automatic annotation (unreviewed entries).

Member: UDP-glucose--hexose-1-phosphate uridylyltransferase (EC 2.7.7.12). Genes: galT (GFD30_22285, A0A6L5GFA4)
  alpha-D-galactose 1-phosphate + UDP-alpha-D-glucose = alpha-D-glucose 1-phosphate + UDP-alpha-D-galactose [RHEA:13989]
Member: UDP-glucose 4-epimerase (EC 5.1.3.2). Genes: galE (GFD30_22280, A0A6L5GEZ2), galE (GFD30_23140, A0A6L5GFF1)
  UDP-alpha-D-glucose = UDP-alpha-D-galactose [RHEA:22168]
